# Propanoate metabolism - Conexibacter woesei
KEGG pathway cwo00640
Organism: Conexibacter woesei (Prokaryotes > Bacteria > Actinomycetota > Conexibacter)
Derived from the reference map by orthology, which does not show that the pathway is active here.
Class: Metabolism > Carbohydrate metabolism

[Propanoyl-CoA metabolism, propanoyl-CoA => succinyl-CoA (module M00741, partly present)]
Step 1: Propanoyl-CoA => (S)-Methylmalonyl-CoA. ATP + Propanoyl-CoA + HCO3- <=> ADP + Orthophosphate + (S)-Methylmalonyl-CoA (R01859, EC 6.4.1.3). Catalysed by acetyl-CoA/propionyl-CoA/long-chain acyl-CoA carboxylase, biotin carboxylase, biotin carboxyl carrier protein: Cwoe_5538.
Step 2: (S)-Methylmalonyl-CoA <=> (R)-Methylmalonyl-CoA. (R)-Methylmalonyl-CoA <=> (S)-Methylmalonyl-CoA (R02765, EC 5.1.99.1). Catalysed by methylmalonyl-CoA/ethylmalonyl-CoA epimerase: Cwoe_5865.
Step 3: (R)-Methylmalonyl-CoA <=> Succinyl-CoA (R00833, EC 5.4.99.2). Catalysed by methylmalonyl-CoA mutase, N-terminal domain: Cwoe_5523, Cwoe_0843; methylmalonyl-CoA mutase, C-terminal domain: Cwoe_4641.

[Further reactions]
* Propenoyl-CoA <=> 3-Hydroxypropionyl-CoA. 3-Hydroxypropionyl-CoA <=> Propenoyl-CoA + H2O (R03045, EC 4.2.1.17). Catalysed by 3-hydroxyacyl-CoA dehydrogenase / enoyl-CoA hydratase / 3-hydroxybutyryl-CoA epimerase: Cwoe_1505.
* 3-Oxopropanoate => Acetyl-CoA. 3-Oxopropanoate + CoA + NAD+ <=> Acetyl-CoA + CO2 + NADH + H+ (R00705, EC 1.2.1.18, 1.2.1.27). Catalysed by malonate-semialdehyde dehydrogenase (acetylating) / methylmalonate-semialdehyde dehydrogenase: Cwoe_5451, Cwoe_4236.
* 3-Oxopropanoate => Acetyl-CoA. 3-Oxopropanoate + CoA + NADP+ <=> Acetyl-CoA + CO2 + NADPH + H+ (R00706, EC 1.2.1.18). Catalysed by malonate-semialdehyde dehydrogenase (acetylating) / methylmalonate-semialdehyde dehydrogenase: Cwoe_5451, Cwoe_4236.
* Propanoyl-CoA <=> Propionyladenylate. Propionyladenylate + CoA <=> AMP + Propanoyl-CoA (R00926, EC 6.2.1.1). Catalysed by acetyl-CoA synthetase: Cwoe_4442, Cwoe_1140, Cwoe_1141, Cwoe_2113, Cwoe_4225.
* Propionyladenylate <=> Propanoate. ATP + Propanoate <=> Diphosphate + Propionyladenylate (R01354, EC 6.2.1.1). Catalysed by acetyl-CoA synthetase: Cwoe_4442, Cwoe_1140, Cwoe_1141, Cwoe_2113, Cwoe_4225.
* Propanoate <=> Propanoyl-CoA. ATP + Propanoate + CoA <=> ADP + Orthophosphate + Propanoyl-CoA (R00920, EC 6.2.1.13). Catalysed by acetate---CoA ligase (ADP-forming): Cwoe_2818.
* Thiamin diphosphate + 2-Oxobutanoate => 2-(alpha-Hydroxypropyl)thiamine diphosphate. 2-Oxobutanoate + Thiamin diphosphate <=> 2-(alpha-Hydroxypropyl)thiamine diphosphate + CO2 (R10996, EC 1.2.4.4). Catalysed by 2-oxoisovalerate dehydrogenase E1 component: Cwoe_0566.
* 2-(alpha-Hydroxypropyl)thiamine diphosphate + Enzyme N6-(lipoyl)lysine <=> Enzyme N6-(S-propyldihydrolipoyl)lysine + Thiamin diphosphate (R10997, EC 1.2.4.4). Catalysed by 2-oxoisovalerate dehydrogenase E1 component: Cwoe_0566.
* Enzyme N6-(S-propyldihydrolipoyl)lysine => Enzyme N6-(dihydrolipoyl)lysine + Propanoyl-CoA. Propanoyl-CoA + Enzyme N6-(dihydrolipoyl)lysine <=> CoA + Enzyme N6-(S-propyldihydrolipoyl)lysine (R10998, EC 2.3.1.168). Catalysed by 2-oxoisovalerate dehydrogenase E2 component (dihydrolipoyl transacylase): Cwoe_0745.
* Enzyme N6-(dihydrolipoyl)lysine => Enzyme N6-(lipoyl)lysine. Enzyme N6-(dihydrolipoyl)lysine + NAD+ <=> Enzyme N6-(lipoyl)lysine + NADH + H+ (R07618, EC 1.8.1.4). Catalysed by dihydrolipoyl dehydrogenase: Cwoe_4396, Cwoe_0768.
* Propanoate <=> Propanoyl phosphate. ATP + Propanoate <=> ADP + Propanoyl phosphate (R01353, EC 2.7.2.1). Catalysed by acetate kinase: Cwoe_4986.
* beta-Alanine <=> 3-Oxopropanoate. beta-Alanine + 2-Oxoglutarate <=> 3-Oxopropanoate + L-Glutamate (R00908, EC 2.6.1.19). Catalysed by 4-aminobutyrate aminotransferase: Cwoe_4042.
* Acetyl-CoA => Malonyl-CoA. ATP + Acetyl-CoA + HCO3- <=> ADP + Orthophosphate + Malonyl-CoA (R00742, EC 6.4.1.2). Catalysed by acetyl-CoA carboxylase biotin carboxyl carrier protein: Cwoe_1576; acetyl-CoA/propionyl-CoA/long-chain acyl-CoA carboxylase, biotin carboxylase, biotin carboxyl carrier protein: Cwoe_5538.
* (S)-Methylmalonate semialdehyde => Propanoyl-CoA. (S)-Methylmalonate semialdehyde + CoA + NAD+ <=> Propanoyl-CoA + CO2 + NADH + H+ (R00935, EC 1.2.1.27). Catalysed by malonate-semialdehyde dehydrogenase (acetylating) / methylmalonate-semialdehyde dehydrogenase: Cwoe_5451, Cwoe_4236.
* Succinate <=> Succinyl-CoA. ATP + Succinate + CoA <=> ADP + Orthophosphate + Succinyl-CoA (R00405, EC 6.2.1.5). Catalysed by succinyl-CoA synthetase alpha subunit: Cwoe_5544, Cwoe_4215; succinyl-CoA synthetase beta subunit: Cwoe_5543.
